Organism: Aquilegia oxysepala
Source: MapMan bin assignment (PLAZA 5.0)

ATPase component (2):
Aqoxy2G01246 Aqoxy4G02817

Regulatory component (1):
Aqoxy1G04123

MapMan bin: Vesicle trafficking > endocytic trafficking > ESCRT-mediated sorting > VPS4-VTA1 ESCRT-disassembly complex
Identifier: 22.4.1.4
Parent bin: Vesicle trafficking > endocytic trafficking > ESCRT-mediated sorting
Child terms with annotated genes: Vesicle trafficking > endocytic trafficking > ESCRT-mediated sorting > VPS4-VTA1 ESCRT-disassembly complex > ATPase component VPS4/SKD1 (2); Vesicle trafficking > endocytic trafficking > ESCRT-mediated sorting > VPS4-VTA1 ESCRT-disassembly complex > regulatory component VTA1 (1)
